Carbon fixation pathways in prokaryotes - Methanochimaera problematica
KEGG pathway mefw00720
Organism: Methanochimaera problematica (Prokaryotes > Archaea > Methanobacteriota > Methanochimaera)
The steps and any description are KEGG's general ones. This genome's genes are matched to them by orthology.
Class: Metabolism > Energy metabolism

Carbon fixation is an important pathway for autotrophs living in various environments. Plants and cyanobacteria fix CO2 as organic compounds using solar energy mainly by the reductive pentose phosphate cycle (also called Calvin cycle, Calvin-Benson cycle, or Calvin-Benson-Bassham cycle). There are, at least, five additional carbon fixation pathways known to exist in autotrophic bacteria and archaea, which differ in reducing compounds, energy source, and oxygen sensitivity of enzymes. (i) The reductive citric acid cycle (Arnon-Buchanan cycle) is found in microaerophiles and anaerobes, such as green sulfur bacteria. In one complete turn of this cycle, four molecules of CO2 are fixed by the enzymes that are sensitive to oxygen, resulting in the production of one molecule of oxaloacetate, which is itself an intermediate of the cycle. (ii) The reductive acetyl-CoA pathway (Wood-Ljungdahl pathway) is found in strictly anaerobic bacteria and archaea (Proteobacteria, Planctomycetes, Spirochaetes, and Euryarchaeota), some of which are methane-forming. A bifunctional enzyme, carbon monoxide dehydrogenase/acetyl-CoA synthase, catalyzes the reactions from CO2 to CO and from CO2 to a methyl group, and then to generate acetyl-CoA. (iii) The 3-hydroxypropionate bicycle is found in some green non-sulphur bacteria of the family Chloroflexaceae. In one complete turn of this bicycle, three molecules of bicarbonate are converted into one molecule of pyruvate. In addition, this bicycle provides the secondary benefit of useful intermediates for biosynthesis: acetyl-CoA, glyoxylate, and succinyl-CoA. (iv) The hydroxypropionate-hydroxybutyrate cycle is found in aerobic Crenarchaeota, Acidianus, Metallosphaera, and Sulfolobales. Some of the intermediates and the carboxylation reactions are the same as in the 3-hydroxypropionate bicycle. One complete turn of this cycle generates two molecules of acetyl-CoA, one of which is reutilized in the the cycle and the other is removed for cell material biosynthesis. (v) The dicarboxylate-hydroxybutyrate cycle was named after its intermediates: succinate (a kind of dicarboxylate) and hydroxybutyrate. This cycle has been found only in Ignicoccus hospitals, a strictly anaerobic hyperthermophilic archaea. Recent genome study suggests that this cycle may exist in Desulfurococcales (to which Ignicoccus belongs) and Thermoproteales (a taxon close to the origin of archaea). The first half of the cycle, from acetyl-CoA to succinate-CoA, corresponds to the reductive citric acid cycle and the latter half of the cycle, from succinate-CoA to two molecules of acetyl-CoA, corresponds to the hydroxypropionate-hydroxybutyrate cycle.

Incomplete reductive citrate cycle, acetyl-CoA => oxoglutarate (module M00620, complete in this genome):
(1) Acetyl-CoA => Pyruvate. 2 Reduced ferredoxin + Acetyl-CoA + CO2 + 2 H+ <=> 2 Oxidized ferredoxin + Pyruvate + CoA (R01196, EC 1.2.7.1, 1.2.7.11). Catalysed by pyruvate ferredoxin oxidoreductase alpha subunit: porA (F1737_00135), porA (F1737_08365); pyruvate ferredoxin oxidoreductase beta subunit: F1737_00130, F1737_08370; pyruvate ferredoxin oxidoreductase delta subunit: F1737_00140, F1737_08355; pyruvate ferredoxin oxidoreductase gamma subunit: F1737_00145, F1737_08360; 2-oxoglutarate/2-oxoacid ferredoxin oxidoreductase subunit alpha: F1737_01580, F1737_03695; 2-oxoglutarate/2-oxoacid ferredoxin oxidoreductase subunit beta: F1737_01585, F1737_03690.
(2) Pyruvate => Oxaloacetate. ATP + Pyruvate + HCO3- <=> ADP + Orthophosphate + Oxaloacetate (R00344, EC 6.4.1.1). Catalysed by pyruvate carboxylase subunit A: F1737_04685; pyruvate carboxylase subunit B: F1737_04690.
(3) Oxaloacetate => (S)-Malate. (S)-Malate + NAD+ <=> Oxaloacetate + NADH + H+ (R00342, EC 1.1.1.37). Catalysed by malate dehydrogenase: F1737_02790, F1737_10220.
(4) (S)-Malate <=> Fumarate. (S)-Malate <=> Fumarate + H2O (R01082, EC 4.2.1.2). Catalysed by fumarate hydratase subunit alpha: F1737_01565; fumarate hydratase subunit beta: F1737_01570.
(5) Fumarate <=> Succinate. Fumarate + Coenzyme M + Coenzyme B <=> Succinate + Coenzyme M 7-mercaptoheptanoylthreonine-phosphate heterodisulfide (R10660, EC 1.3.4.1). Catalysed by fumarate reductase (CoM/CoB) subunit A: F1737_00215; fumarate reductase (CoM/CoB) subunit B: F1737_00220.
(6) Succinate => Succinyl-CoA. ATP + Succinate + CoA <=> ADP + Orthophosphate + Succinyl-CoA (R00405, EC 6.2.1.5). Catalysed by succinyl-CoA synthetase alpha subunit: sucD (F1737_01600); succinyl-CoA synthetase beta subunit: sucC (F1737_01595).
(7) Succinyl-CoA => 2-Oxoglutarate. 2 Reduced ferredoxin + Succinyl-CoA + CO2 + 2 H+ <=> 2 Oxidized ferredoxin + 2-Oxoglutarate + CoA (R01197, EC 1.2.7.11, 1.2.7.3). Catalysed by 2-oxoglutarate/2-oxoacid ferredoxin oxidoreductase subunit alpha: F1737_01580, F1737_03695; 2-oxoglutarate/2-oxoacid ferredoxin oxidoreductase subunit beta: F1737_01585, F1737_03690; 2-oxoglutarate ferredoxin oxidoreductase subunit delta: F1737_01575; 2-oxoglutarate ferredoxin oxidoreductase subunit gamma: F1737_01590.

Reductive citrate cycle (Arnon-Buchanan cycle) (module M00173, partly present):
(1) Acetyl-CoA => Pyruvate. Reaction R01196 (porA, F1737_00130, F1737_08370, F1737_00140, F1737_08355, F1737_00145, F1737_08360, F1737_01580, F1737_03695, F1737_01585, F1737_03690), as in step 1 of module M00620.
(2) Pyruvate => Phosphoenolpyruvate. ATP + Pyruvate + H2O <=> AMP + Phosphoenolpyruvate + Orthophosphate (R00199, EC 2.7.9.2). Catalysed by pyruvate, water dikinase: ppsA (F1737_09310).
(3) Phosphoenolpyruvate => Oxaloacetate. Orthophosphate + Oxaloacetate <=> H2O + Phosphoenolpyruvate + CO2 (R00345, EC 4.1.1.31). Catalysed by phosphoenolpyruvate carboxylase: F1737_07405.
* Alternative to steps 2-3: Pyruvate => Oxaloacetate. Reaction R00344 (F1737_04685, F1737_04690), as in step 2 of module M00620.
(4) Oxaloacetate => (S)-Malate. Reaction R00342 (F1737_02790, F1737_10220), as in step 3 of module M00620.
(5) (S)-Malate <=> Fumarate. Reaction R01082 (F1737_01565, F1737_01570), as in step 4 of module M00620.
(6) Fumarate <=> Succinate. Reaction R02164 or R00402. No gene is listed for this step.
(7) Succinate => Succinyl-CoA. Reaction R00405 (sucD, sucC), as in step 6 of module M00620.
(8) Succinyl-CoA => 2-Oxoglutarate. Reaction R01197 (F1737_01580, F1737_03695, F1737_01585, F1737_03690, F1737_01575, F1737_01590), as in step 7 of module M00620.
(9) 2-Oxoglutarate => Isocitrate. Reaction R00267. No gene is listed for this step.
(10) Isocitrate => cis-Aconitate. Reaction R01900. No gene is listed for this step.
(11) cis-Aconitate => Citrate. Reaction R01325. No gene is listed for this step.
(12) Citrate => (3S)-Citryl-CoA. Reaction R01322. No gene is listed for this step.
(13) (3S)-Citryl-CoA => Oxaloacetate + Acetyl-CoA. Reaction R00354. No gene is listed for this step.

Further reactions:
* Acetoacetyl-CoA => Acetyl-CoA. 2 Acetyl-CoA <=> CoA + Acetoacetyl-CoA (R00238, EC 2.3.1.9). Catalysed by acetyl-CoA C-acetyltransferase: F1737_08445.
* CO2 => CO. CO + H2O + 2 Oxidized ferredoxin <=> CO2 + 2 Reduced ferredoxin + 2 H+ (R07157, EC 1.2.7.4). Catalysed by anaerobic carbon-monoxide dehydrogenase catalytic subunit: cooS (F1737_05325), cooS (F1737_06810).
* 10-Formyltetrahydrofolate => 5,10-Methenyltetrahydrofolate. 5,10-Methenyltetrahydrofolate + H2O <=> 10-Formyltetrahydrofolate + H+ (R01655, EC 3.5.4.9). Catalysed by methylenetetrahydrofolate dehydrogenase (NADP+) / methenyltetrahydrofolate cyclohydrolase: folD (F1737_07460).
* 5,10-Methenyltetrahydrofolate => 5,10-Methylenetetrahydrofolate. 5,10-Methylenetetrahydrofolate + NADP+ <=> 5,10-Methenyltetrahydrofolate + NADPH (R01220, EC 1.5.1.5). Catalysed by methylenetetrahydrofolate dehydrogenase (NADP+) / methenyltetrahydrofolate cyclohydrolase: folD.
* Acetate => Acetyl-CoA. ATP + Acetate + CoA <=> AMP + Diphosphate + Acetyl-CoA (R00235, EC 6.2.1.1). Catalysed by acetyl-CoA synthetase: acs (F1737_00285), F1737_06195, F1737_06200.

Compounds on the reference map, across all species:
CO2; Pyruvate; Acetyl-CoA; 2-Oxoglutarate; Acetate; Oxaloacetate; Succinate; Glyoxylate; Formate; Phosphoenolpyruvate; Malonyl-CoA; Succinyl-CoA; Propanoyl-CoA; Tetrahydrofolate; Fumarate; 5,10-Methylenetetrahydrofolate; (S)-Malate; Citrate; 3-Oxopropanoate; Acetyl phosphate; Succinate semialdehyde; 10-Formyltetrahydrofolate; CO; HCO3-; Isocitrate; Acetoacetyl-CoA; cis-Aconitate; 5-Methyltetrahydrofolate; 5,10-Methenyltetrahydrofolate; (3S)-Citryl-CoA; (S)-Methylmalonyl-CoA; Crotonoyl-CoA; Propenoyl-CoA; 4-Hydroxybutanoic acid; (3S)-Citramalyl-CoA; 3-Hydroxypropanoate; (S)-3-Hydroxybutanoyl-CoA; (R)-Methylmalonyl-CoA; L-Malyl-CoA; 3-Hydroxypropionyl-CoA; L-erythro-3-Methylmalyl-CoA; 2-Methylfumaryl-CoA; 4-Hydroxybutyryl-CoA; 3-Methylfumaryl-CoA

Modules complete in this genome:
* Incomplete reductive citrate cycle, acetyl-CoA => oxoglutarate (M00620)

Related pathways:
* Carbon fixation by Calvin cycle
